UMP biosynthesis via salvage pathway in Caballeronia concitans

Class: Pyrimidine metabolism. Proteins placed by automatic annotation (unreviewed entries).

Sub-pathway: UMP from uracil
Step 1 of 1: uracil phosphoribosyltransferase (EC 2.4.2.9). Genes: upp (AWB72_01121, A0A658QT66)
  UMP + diphosphate = 5-phospho-alpha-D-ribose 1-diphosphate + uracil [RHEA:13017]
